Thiamine metabolism - Gloeobacter violaceus
KEGG pathway gvi00730
Organism: Gloeobacter violaceus (Prokaryotes > Bacteria > Cyanobacteriota > Gloeobacter)
Genes are placed on KEGG's reference pathway by orthology. The organism may not use every step.
Class: Metabolism > Metabolism of cofactors and vitamins

Thiamine biosynthesis, prokaryotes, AIR (+ DXP/glycine) => TMP/TPP (module M00895, partly present)
1. Sulfur-carrier protein => Adenylyl-[sulfur-carrier protein]. Reaction R07459. No gene is listed for this step.
2. Adenylyl-[sulfur-carrier protein] => Thiocarboxy-[sulfur-carrier protein]. Reaction R07461. No gene is listed for this step.
3. New starting compound: Glycine => Iminoglycine. Glycine + Oxygen <=> Iminoglycine + Hydrogen peroxide (R07463, EC 1.4.3.19). Catalysed by glycine oxidase: ORF_ID:gll2137 (gll2137).
4. 1-Deoxy-D-xylulose 5-phosphate + Iminoglycine + Thiocarboxy-[sulfur-carrier protein] => 2-[(2R,5Z)-2-Carboxy-4-methylthiazol-5(2H)-ylidene]ethyl phosphate. 1-Deoxy-D-xylulose 5-phosphate + Iminoglycine + Thiocarboxy-[sulfur-carrier protein] <=> 2-[(2R,5Z)-2-Carboxy-4-methylthiazol-5(2H)-ylidene]ethyl phosphate + Sulfur-carrier protein + 2 H2O (R10247, EC 2.8.1.10). Catalysed by thiazole synthase: thiG (gll1807).
5. 2-[(2R,5Z)-2-Carboxy-4-methylthiazol-5(2H)-ylidene]ethyl phosphate => 2-(2-Carboxy-4-methylthiazol-5-yl)ethyl phosphate. Reaction R09977. No gene is listed for this step.
6. New starting compound: Aminoimidazole ribotide => 4-Amino-2-methyl-5-(phosphooxymethyl)pyrimidine. Aminoimidazole ribotide + S-Adenosyl-L-methionine <=> 4-Amino-2-methyl-5-(phosphooxymethyl)pyrimidine + 5'-Deoxyadenosine + L-Methionine + Formate + CO (R03472, EC 4.1.99.17). Catalysed by phosphomethylpyrimidine synthase: thiC (glr1118).
7. 4-Amino-2-methyl-5-(phosphooxymethyl)pyrimidine => 4-Amino-5-hydroxymethyl-2-methylpyrimidine diphosphate. ATP + 4-Amino-2-methyl-5-(phosphooxymethyl)pyrimidine <=> ADP + 4-Amino-5-hydroxymethyl-2-methylpyrimidine diphosphate (R04509, EC 2.7.4.7). Catalysed by hydroxymethylpyrimidine/phosphomethylpyrimidine kinase: glr1511.
8. 4-Amino-5-hydroxymethyl-2-methylpyrimidine diphosphate + 2-(2-Carboxy-4-methylthiazol-5-yl)ethyl phosphate => Thiamin monophosphate. 4-Amino-5-hydroxymethyl-2-methylpyrimidine diphosphate + 2-(2-Carboxy-4-methylthiazol-5-yl)ethyl phosphate <=> Thiamin monophosphate + Diphosphate + CO2 (R10712, EC 2.5.1.3). Catalysed by thiamine-phosphate pyrophosphorylase: thiE (gll0403).
9. Thiamin monophosphate => Thiamin diphosphate. ATP + Thiamin monophosphate <=> ADP + Thiamin diphosphate (R00617, EC 2.7.4.16). Catalysed by thiamine-monophosphate kinase: glr3298.

Thiamine salvage pathway, HMP/HET => TMP (module M00899, partly present)
1. 5-(2-Hydroxyethyl)-4-methylthiazole => 4-Methyl-5-(2-phosphooxyethyl)thiazole. Reaction R04448. No gene is listed for this step.
2. New starting compound: 4-Amino-5-hydroxymethyl-2-methylpyrimidine => 4-Amino-2-methyl-5-(phosphooxymethyl)pyrimidine. ATP + 4-Amino-5-hydroxymethyl-2-methylpyrimidine <=> ADP + 4-Amino-2-methyl-5-(phosphooxymethyl)pyrimidine (R03471, EC 2.7.1.49). Catalysed by hydroxymethylpyrimidine/phosphomethylpyrimidine kinase: glr1511.
3. 4-Amino-2-methyl-5-(phosphooxymethyl)pyrimidine => 4-Amino-5-hydroxymethyl-2-methylpyrimidine diphosphate. Reaction R04509 (glr1511), as in step 7 of module M00895.
4. 4-Amino-5-hydroxymethyl-2-methylpyrimidine diphosphate + 4-Methyl-5-(2-phosphooxyethyl)thiazole => Thiamin monophosphate. 4-Amino-5-hydroxymethyl-2-methylpyrimidine diphosphate + 4-Methyl-5-(2-phosphooxyethyl)thiazole <=> Diphosphate + Thiamin monophosphate (R03223, EC 2.5.1.3). Catalysed by thiamine-phosphate pyrophosphorylase: thiE.

Further reactions
  Thiamin monophosphate => Thiamine. Thiamin monophosphate + H2O <=> Thiamine + Orthophosphate (R02135, EC 3.1.3.1, 3.1.3.100). Catalysed by alkaline phosphatase: ORF_ID:gll0567 (gll0567); ribosome biogenesis GTPase / thiamine phosphate phosphatase: ORF_ID:glr3446 (glr3446), ORF_ID:glr4268 (glr4268).
  Thiamin diphosphate => Thiamin monophosphate. Thiamin diphosphate + H2O <=> Thiamin monophosphate + Orthophosphate (R00615, EC 3.6.1.-). Catalysed by ribosome biogenesis GTPase / thiamine phosphate phosphatase: ORF_ID:glr3446, ORF_ID:glr4268.
  Thiamin diphosphate => Thiamin triphosphate. Thiamin diphosphate + ADP <=> Thiamin triphosphate + AMP (R11319, EC 2.7.4.3). Catalysed by adenylate kinase: gll1392.
  D-Glyceraldehyde 3-phosphate + Pyruvate => 1-Deoxy-D-xylulose 5-phosphate. Pyruvate + D-Glyceraldehyde 3-phosphate <=> 1-Deoxy-D-xylulose 5-phosphate + CO2 (R05636, EC 2.2.1.7). Catalysed by 1-deoxy-D-xylulose-5-phosphate synthase: gll0194.
  [Enzyme]-cysteine + L-Cysteine => [Enzyme]-S-sulfanylcysteine. [Enzyme]-cysteine + L-Cysteine <=> [Enzyme]-S-sulfanylcysteine + L-Alanine (R07460, EC 2.8.1.7). Catalysed by cysteine desulfurase: gll4384.
